Peptidoglycan recycling in Sphingobium terrigena

Class: Cell wall biogenesis. Proteins placed by automatic annotation (unreviewed entries).

Member: anhydro-N-acetylmuramic acid kinase (EC 2.7.1.170). Genes: anmK (D0Z70_14385, A0A418YR03)
  1,6-anhydro-N-acetyl-beta-muramate + ATP + H2O = N-acetyl-D-muramate 6-phosphate + ADP + H(+) [RHEA:24952]
